Protein lipoylation via endogenous pathway in Candidatus Thiothrix singaporensis

Class: Protein modification. Proteins placed by automatic annotation (unreviewed entries).

Sub-pathway: protein N(6)-(lipoyl)lysine from octanoyl-[acyl-carrier-protein]
Step 1 of 2: lipoyl(octanoyl) transferase (EC 2.3.1.181). Genes: lipB (HZT40_17230, A0A7L6AZJ0)
  octanoyl-[ACP] + L-lysyl-[protein] = N(6)-octanoyl-L-lysyl-[protein] + holo-[ACP] + H(+) [RHEA:17665]
Step 2 of 2: lipoyl synthase (EC 2.8.1.8). Genes: lipA (HZT40_15675, A0A7L6AUK3)
  [[Fe-S] cluster scaffold protein carrying a second [4Fe-4S](2+) cluster] + N(6)-octanoyl-L-lysyl-[protein] + 2 oxidized [2Fe-2S]-[ferredoxin] + 2 S-adenosyl-L-methionine + 4 H(+) = [[Fe-S] cluster scaffold protein] + N(6)-[(R)-dihydrolipoyl]-L-lysyl-[protein] + 4 Fe(3+) + 2 hydrogen sulfide + 2 5'-deoxyadenosine + 2 L-methionine + 2 reduced [2Fe-2S]-[ferredoxin] [RHEA:16585]
